NAD(+) biosynthesis in Streptomyces roseirectus

Class: Cofactor biosynthesis. Proteins placed by automatic annotation (unreviewed entries).

Sub-pathway: iminoaspartate from L-aspartate (oxidase route)
Step 1 of 1: L-aspartate oxidase (EC 1.4.3.16). Genes: IAG44_17285 (A0A7H0IE00)
  L-aspartate + O2 = iminosuccinate + H2O2 [RHEA:25876]

Sub-pathway: nicotinate D-ribonucleotide from nicotinate
Step 1 of 1: nicotinate phosphoribosyltransferase (EC 6.3.4.21). Genes: IAG44_25520 (A0A7H0II32)
  5-phospho-alpha-D-ribose 1-diphosphate + nicotinate + ATP + H2O = nicotinate beta-D-ribonucleotide + ADP + phosphate + diphosphate [RHEA:36163]

Sub-pathway: quinolinate from L-kynurenine
Step 2 of 3: kynureninase (EC 3.7.1.3). Genes: kynU (IAG44_18505, A0A7H0IEL9)
  L-kynurenine + H2O = anthranilate + L-alanine + H(+) [RHEA:16813]
  3-hydroxy-L-kynurenine + H2O = 3-hydroxyanthranilate + L-alanine + H(+) [RHEA:25143]
Step 2 of 3: kynureninase (EC 3.7.1.3). Genes: IAG44_00565 (A0A7H0I5P4), kynU (IAG44_01310, A0A7H0I623)
  3-hydroxy-L-kynurenine + H2O = 3-hydroxyanthranilate + L-alanine + H(+) [RHEA:25143]
  L-kynurenine + H2O = anthranilate + L-alanine + H(+) [RHEA:16813]
Step 3 of 3: 3-hydroxyanthranilate 3,4-dioxygenase (EC 1.13.11.6). Genes: nbaC (IAG44_01270, A0A7H0I615)
  3-hydroxyanthranilate + O2 = (2Z,4Z)-2-amino-3-carboxymuconate 6-semialdehyde [RHEA:17953]

Sub-pathway: quinolinate from iminoaspartate
Step 1 of 1: quinolinate synthase (EC 2.5.1.72). Genes: nadA (IAG44_29395, A0A7H0IK30)
  iminosuccinate + dihydroxyacetone phosphate = quinolinate + phosphate + 2 H2O + H(+) [RHEA:25888]

Sub-pathway: nicotinate D-ribonucleotide from quinolinate
Step 1 of 1: nicotinate-nucleotide diphosphorylase (carboxylating) (EC 2.4.2.19). Genes: IAG44_17280 (A0A7H0IDZ9)
  nicotinate beta-D-ribonucleotide + CO2 + diphosphate = quinolinate + 5-phospho-alpha-D-ribose 1-diphosphate + 2 H(+) [RHEA:12733]

Sub-pathway: deamido-NAD(+) from nicotinate D-ribonucleotide
Step 1 of 1: nicotinate-nucleotide adenylyltransferase (EC 2.7.7.18). Genes: nadD (IAG44_27275, A0A7H0IIZ8)
  nicotinate beta-D-ribonucleotide + ATP + H(+) = deamido-NAD(+) + diphosphate [RHEA:22860]

Sub-pathway: NAD(+) from deamido-NAD(+) (L-Gln route)
Step 1 of 1: NAD(+) synthase (glutamine-hydrolyzing) (EC 6.3.5.1). Genes: nadE (IAG44_28935, A0A7H0IJU4)
  deamido-NAD(+) + L-glutamine + ATP + H2O = L-glutamate + AMP + diphosphate + NAD(+) + H(+) [RHEA:24384]
